A KEGG organism pathway
Organism: Pseudomonas antarctica (Prokaryotes > Bacteria > other Gammaproteobacteria > Pseudomonas)
Genes are placed on KEGG's reference pathway by orthology. The organism may not use every step.

[Genes]
A7J50_0991: Putative alginate biosynthesis-related protein [K19290; EC 2.4.1.33]
A7J50_0990: hemolysin [K19291; EC 2.4.1.33]
A7J50_0984: poly(beta-D-mannuronate) O-acetylase [K19294]
A7J50_4746: Putative membrane bound O-acyl transferase [K19294]
A7J50_0983: Alginate O-acetyltransferase [K19295]
A7J50_4745: hypothetical protein [K19295]
A7J50_0982: alginate O-acetyltransferase [K19296]
A7J50_0986: Alginate O-acetyltransferase [K19293]
A7J50_2094: capsular polysaccharide biosynthesis protein [K20997]
A7J50_2092: glycosyl transferase [K25205]
A7J50_2089: Glycosyl transferase family 1 [K20999]
A7J50_2087: glycosyl transferase [K21001]
A7J50_2086: glycosyl transferase family 1 [K21002]
A7J50_0164: N-glycosyltransferase [K11936; EC 2.4.1.-]
A7J50_0165: biofilm PGA synthesis protein PgaD [K11937]
A7J50_0239: serine O-acetyltransferase [K00640; EC 2.3.1.30]
A7J50_4322: serine O-acetyltransferase [K00640; EC 2.3.1.30]
A7J50_4838: Serine acetyltransferase [K00640; EC 2.3.1.30]

Name of this pathway: Exopolysaccharide biosynthesis - Pseudomonas antarctica
KEGG pathway panr00543
Class: Metabolism > Glycan biosynthesis and metabolism
